Polypeptide chain elongation in Pseudomonas nabeulensis

Class: Protein biosynthesis. Proteins placed by automatic annotation (unreviewed entries).

Other members. Genes: efp (DYL61_17360, A0A4Z0B0V1)
